# CCL8
Organism: Pan troglodytes

Receptors in cell-cell communication lists:
- ACKR1 (Atypical chemokine receptor 1): listed by ConnectomeDB2025; inferred from the human pair; PMID 15358176
- ACKR2: listed by ConnectomeDB2025; inferred from the human pair; PMID 9405404
- ACKR4: listed by ConnectomeDB2025; inferred from the human pair; PMID 10734104
- CCR1: listed by ConnectomeDB2025; inferred from the human pair; PMID 9115216
- CCR2: listed by ConnectomeDB2025; inferred from the human pair; PMID 12149192, 12554737, 9115216
- CCR3: listed by ConnectomeDB2025; inferred from the human pair; PMID 9005985
- CCR5 (C-C chemokine receptor type 5): listed by ConnectomeDB2025; inferred from the human pair; PMID 10477718, 9468473, 9790730
- CCR8: listed by ConnectomeDB2025; inferred from the human pair; PMID 21217759